A KEGG organism pathway
Organism: Bifidobacterium pullorum subsp. gallinarum (Prokaryotes > Bacteria > Actinomycetota > Bifidobacterium)
Projected from a reference pathway through KEGG orthologs, so not all of it need apply to this organism.

## Reactions
* L-Alanine <=> D-Alanine (R00401, EC 5.1.1.1). Catalysed by alanine racemase: alr (ESN35_07910).
* D-Alanine => D-Alanyl-D-alanine. ATP + 2 D-Alanine <=> ADP + Orthophosphate + D-Alanyl-D-alanine (R01150, EC 6.3.2.4). Catalysed by D-alanine-D-alanine ligase: ESN35_01310.
* L-Aspartate <=> D-Aspartate (R00491, EC 5.1.1.13). Catalysed by aspartate racemase: ESN35_03535.
* D-Glutamate => UDP-N-acetylmuramoyl-L-alanyl-D-glutamate. ATP + UDP-N-acetylmuramoyl-L-alanine + D-Glutamate <=> ADP + Orthophosphate + UDP-N-acetylmuramoyl-L-alanyl-D-glutamate (R02783, EC 6.3.2.9). Catalysed by UDP-N-acetylmuramoylalanine--D-glutamate ligase: murD (ESN35_03035).
* L-Glutamate <=> D-Glutamate (R00260, EC 5.1.1.3). Catalysed by glutamate racemase: ESN35_02705.
* LL-2,6-Diaminoheptanedioate <=> meso-2,6-Diaminoheptanedioate (R02735, EC 5.1.1.7). Catalysed by diaminopimelate epimerase: dapF (ESN35_02710).
* meso-2,6-Diaminoheptanedioate => L-Lysine. meso-2,6-Diaminoheptanedioate <=> L-Lysine + CO2 (R00451, EC 4.1.1.20). Catalysed by diaminopimelate decarboxylase: ESN35_01795.

This pathway is D-Amino acid metabolism - Bifidobacterium pullorum subsp. gallinarum.
KEGG pathway bgx00470
Class: Metabolism > Metabolism of other amino acids
